# Glycosphingolipid biosynthesis - globo and isoglobo series - Prunus mume (Japanese apricot)
KEGG pathway pmum00603
Organism: Prunus mume (Japanese apricot) (Eukaryotes > Plants > Eudicots > Rose family)
Genes are placed on KEGG's reference pathway by orthology. The organism may not use every step.
Class: Metabolism > Glycan biosynthesis and metabolism

Reactions
- Lactosylceramide => Globotriaosylceramide. UDP-D-galactose + Lactosylceramide <=> UDP + Globotriaosylceramide (R05960, EC 2.4.1.228). Catalysed by lactosylceramide 4-alpha-galactosyltransferase: 103324721, 103343036.
- Globotriaosylceramide => Lactosylceramide. H2O + Globotriaosylceramide <=> D-Galactose + Lactosylceramide (R05961, EC 3.2.1.22). Catalysed by alpha-galactosidase: LOC103321124 (103321124), LOC103321125 (103321125), LOC103324675 (103324675), LOC103332884 (103332884).
- Globoside => Globotriaosylceramide. H2O + Globoside <=> N-Acetyl-D-galactosamine + Globotriaosylceramide (R05963, EC 3.2.1.52). Catalysed by hexosaminidase: HEXO2 (103330572), 103343509, 103343512, 103344183.
- Globoside => IV4-alpha-Gal-Gb4Cer. UDP-D-galactose + Globoside <=> UDP + IV4-alpha-Gal-Gb4Cer (R11376, EC 2.4.1.228). Catalysed by lactosylceramide 4-alpha-galactosyltransferase: 103324721, 103343036.
- NORint => NOR2 antigen. UDP-D-galactose + NORint <=> UDP + NOR2 antigen (R11377, EC 2.4.1.228). Catalysed by lactosylceramide 4-alpha-galactosyltransferase: 103324721, 103343036.
